Organism: Streptococcus urinalis 2285-97. Proteins placed by automatic annotation (unreviewed entries).

Sub-pathway: 7,8-dihydroneopterin triphosphate from GTP
Step 1 of 1: GTP cyclohydrolase I (EC 3.5.4.16). Genes: folE (STRUR_1048, G5KFP1)
  GTP + H2O = 7,8-dihydroneopterin 3'-triphosphate + formate + H(+) [RHEA:17473]

Pathway: 7,8-dihydroneopterin triphosphate biosynthesis (cofactor biosynthesis) in Streptococcus urinalis 2285-97.
